One subsystem of EMBL GEMs Desulfotomaculum alkaliphilum DSM 12257, a genome-scale metabolic model of Desulfotomaculum alkaliphilum DSM 12257: 9 reactions and 8 genes.
The model file names no subsystems; reactions are grouped by the subsystem or pathway that their identifiers have in BiGG, VMH, KEGG or MetaCyc, so a group may be only a fragment of its pathway.

reaction | equation | compartment | EC | gene rule | PMID
6-phosphogluconate dehydratase | 6-Phospho-D-gluconate → 2-Dehydro-3-deoxy-D-gluconate 6-phosphate + H2O | cytosol | 4.2.1.12 | WP_051688049.1 | -
2-dehydro-3-deoxy-phosphogluconate aldolase | 2-Dehydro-3-deoxy-D-gluconate 6-phosphate → Glyceraldehyde 3-phosphate + Pyruvate | cytosol | 4.1.2.55 | WP_051688162.1 | -
Transaldolase | Glyceraldehyde 3-phosphate + Sedoheptulose 7-phosphate ⇌ D-Erythrose 4-phosphate + D-Fructose 6-phosphate | cytosol | 2.2.1.2 | WP_031514217.1 | -
Sedoheptulose 1,7-bisphosphate D-glyceraldehyde-3-phosphate-lyase | Sedoheptulose 1,7-bisphosphate ⇌ Dihydroxyacetone phosphate + D-Erythrose 4-phosphate | cytosol | 4.1.2.13 | WP_031514219.1 | -
Transketolase | D-Erythrose 4-phosphate + D-Xylulose 5-phosphate ⇌ D-Fructose 6-phosphate + Glyceraldehyde 3-phosphate | cytosol | 2.2.1.1 | WP_031514035.1 and WP_031514036.1 | -
Transketolase | Alpha-D-Ribose 5-phosphate + D-Xylulose 5-phosphate ⇌ Glyceraldehyde 3-phosphate + Sedoheptulose 7-phosphate | cytosol | 2.2.1.1 | WP_031514035.1 and WP_031514036.1 | -
Glucose 6 phosphate isomerase | D-Glucose 6-phosphate ⇌ Beta D glucose 6 phosphate | cytosol | 5.3.1.9 | WP_031515077.1 | -
Ribose-5-phosphate isomerase | Alpha-D-Ribose 5-phosphate ⇌ D-Ribulose 5-phosphate | cytosol | 5.3.1.6 | - | -
Ribulose 5-phosphate 3-epimerase | D-Ribulose 5-phosphate ⇌ D-Xylulose 5-phosphate | cytosol | 5.1.3.1 | WP_031516192.1 | -

Genes: WP_051688162.1, WP_051688049.1, WP_031514219.1, WP_031515077.1, WP_031516192.1, WP_031514217.1, WP_031514035.1, WP_031514036.1

Subsystem: Pentose phosphate pathway